Pathway: Phototransduction - fly - Syngnathoides biaculeatus (alligator pipefish)
KEGG pathway sbia04745
Organism: Syngnathoides biaculeatus (alligator pipefish) (Eukaryotes > Animals > Fishes > other Teleostei)
Projected from a reference pathway through KEGG orthologs, so not all of it need apply to this organism.
Class: Organismal Systems > Sensory system

## Interactions and regulation (reference wiring, genes placed by orthology)
  Key: -> activation, -| inhibition, => induced expression, =| repressed expression, --- binding, -+- dissociation, ..> indirect effect, -/- lost interaction, ... state change.
  calml4a group (calml4a, calm3a, calm2a, 133496509 [CALM], 133513430 [CALM]) --- myo3a
  myo3a --- actb2 group (actb2, 133498915 [ACTB_G1], 133500725 [ACTB_G1], 133506221 [ACTB_G1])
  gng13b group (gng13b, 133490492 [GNAQ], 133499118 [GNAQ], 133503079 [GNAQ], 133513007 [GNAQ], 133505682 [GNG13]) -> plcb3 group (plcb3, plcb1l, plcb1, plcb2, 133496880 [PLCB])
  plcb3 group -> Diacylglycerol; D-myo-Inositol 1,4,5-trisphosphate
  Diacylglycerol -> prkcaa/prkcab
  prkcaa/prkcab -> trpc4b/133491693 [TRPC4] (phosphorylation)
  D-myo-Inositol 1,4,5-trisphosphate -> itpr1a/itpr1b
  Arachidonate -> trpc4b/133491693 [TRPC4]
  Calcium cation -> prkcaa/prkcab
  Calcium cation --- calml4a group
  Calcium cation ..> trpc4b/133491693 [TRPC4]

## Genes
  grk3 (133515313): beta-adrenergic receptor kinase 2 isoform X1 [K00910; EC 2.7.11.15]
  133496509: calmodulin-1 [K02183]
  calml4a (133497809): calmodulin-like protein 4a isoform X1 [K02183]
  calm3a (133504618): calmodulin 3a (phosphorylase kinase, delta) [K02183]
  calm2a (133509862): calmodulin 2a (phosphorylase kinase, delta) [K02183]
  133513430: calmodulin-alpha-like isoform X1 [K02183]
  prkcaa (133505775): protein kinase C, alpha, a [K02677; EC 2.7.11.13]
  prkcab (133515088): protein kinase C alpha type [K02677; EC 2.7.11.13]
  camk2a (133491855): calcium/calmodulin-dependent protein kinase (CaM kinase) II [K04515; EC 2.7.11.17]
  133496099: calcium/calmodulin-dependent protein kinase (CaM kinase) II [K04515; EC 2.7.11.17]
  camk2b1 (133499068): calcium/calmodulin-dependent protein kinase (CaM kinase) II [K04515; EC 2.7.11.17]
  camk2d2 (133506672): calcium/calmodulin-dependent protein kinase (CaM kinase) II [K04515; EC 2.7.11.17]
  133509611: calcium/calmodulin-dependent protein kinase (CaM kinase) II [K04515; EC 2.7.11.17]
  133505682: guanine nucleotide-binding protein G(I)/G(S)/G(O) subunit gamma-13 [K04547]
  gng13b (133515070): guanine nucleotide-binding protein G(I)/G(S)/G(O) subunit gamma-13 [K04547]
  133490492: guanine nucleotide-binding protein G(q) subunit alpha-like [K04634]
  133499118: guanine nucleotide-binding protein G(q) subunit alpha isoform X1 [K04634]
  133503079: guanine nucleotide-binding protein G(q) subunit alpha-like isoform X1 [K04634]
  133513007: guanine nucleotide-binding protein G(q) subunit alpha-like isoform X1 [K04634]
  itpr1a (133506918): inositol 1,4,5-trisphosphate receptor type 1 isoform X1 [K04958]
  itpr1b (133506977): inositol 1,4,5-trisphosphate receptor type 1 isoform X1 [K04958]
  133491693: transient receptor potential cation channel subfamily C member 4 [K04967]
  trpc4b (133504594): transient receptor potential cation channel subfamily C member 4 [K04967]
  133498915: actin-3-like isoform X1 [K05692]
  133500725: actin, cytoplasmic 2-like [K05692]
  133506221: actin, cytoplasmic 2 [K05692]
  actb2 (133514910): actin, cytoplasmic 2 [K05692]
  plcb3 (133494594): 1-phosphatidylinositol 4,5-bisphosphate phosphodiesterase beta-3 isoform X1 [K05858; EC 3.1.4.11]
  plcb1l (133496879): 1-phosphatidylinositol 4,5-bisphosphate phosphodiesterase beta-1 [K05858; EC 3.1.4.11]
  133496880: 1-phosphatidylinositol 4,5-bisphosphate phosphodiesterase beta-4-like [K05858; EC 3.1.4.11]
  plcb1 (133509976): 1-phosphatidylinositol 4,5-bisphosphate phosphodiesterase beta-1 [K05858; EC 3.1.4.11]
  plcb2 (133513496): 1-phosphatidylinositol 4,5-bisphosphate phosphodiesterase beta-2 [K05858; EC 3.1.4.11]
  myo3a (133492958): myosin-IIIa [K08834; EC 2.7.11.1]
  daglb (133495784): sn1-specific diacylglycerol lipase [K13806; EC 3.1.1.116]
  dagla (133498502): sn1-specific diacylglycerol lipase [K13806; EC 3.1.1.116]
  133490691: serine/threonine-protein phosphatase with EF-hands 2-like isoform X1 [K13807; EC 3.1.3.16]
  ppef1 (133497719): serine/threonine-protein phosphatase with EF-hands 1 isoform X1 [K13807; EC 3.1.3.16]
  ppef2a (133498831): serine/threonine-protein phosphatase with EF-hands 2 [K13807; EC 3.1.3.16]
